FAD biosynthesis in Rheinheimera riviphila

Class: Cofactor biosynthesis. Proteins placed by automatic annotation (unreviewed entries).

Sub-pathway: FAD from FMN
Step 1 of 1: FAD synthase (EC 2.7.7.2); riboflavin kinase (EC 2.7.1.26). Genes: EOE67_00845 (A0A437R528)
  FMN + ATP + H(+) = FAD + diphosphate [RHEA:17237]
  riboflavin + ATP = FMN + ADP + H(+) [RHEA:14357]
